O-Antigen nucleotide sugar biosynthesis - Burkholderia gladioli ATCC 10248
KEGG pathway bgo00541
Organism: Burkholderia gladioli ATCC 10248 (Prokaryotes > Bacteria > Betaproteobacteria > Burkholderia)
Genes are placed on KEGG's reference pathway by orthology. The organism may not use every step.
Class: Metabolism > Glycan biosynthesis and metabolism

The O-antigen is a repetitive glycan polymer with a repeat unit of two to six sugar residues, and comprises the outermost and immunogenic domain of the lipopolysaccharide (map00540). Most of the sugar residues are derived from nucleotide sugars and the genes for their biosynthesis seem to be well conserved among Gram-negative bacterial species. They include UDP-sugars synthesized from Glc-1P via UDP-Glc or from GlcNAc-1P via UDP-GlcNAc, GDP-sugars synthesized from Fru-6P via GDP-Man, and dTDP-sugars and CDP-sugars synthesized from Glc-1P via dTDP-Glc and CDP-Glc, respectively. CMP-sugars are also synthesized from UDP-GlcNAc. The O-antigen nucleotide sugar biosynthesis genes often form gene clusters with glycosyltransferase genes and other processing genes such as for translocation and polymerization.

## dTDP-L-Rha biosynthesis, Glc-1P => dTDP-L-Rha (module M00793, complete in this genome)
Step 1: D-Glucose 1-phosphate => dTDP-glucose. dTTP + D-Glucose 1-phosphate <=> Diphosphate + dTDP-glucose (R02328, EC 2.7.7.24). Catalysed by glucose-1-phosphate thymidylyltransferase: rfbA (BM43_5411), rfbA (BM43_2170).
Step 2: dTDP-glucose => dTDP-4-oxo-6-deoxy-D-glucose. dTDP-glucose <=> dTDP-4-oxo-6-deoxy-D-glucose + H2O (R06513, EC 4.2.1.46). Catalysed by dTDP-glucose 4,6-dehydratase: rfbB (BM43_5418), rfbB (BM43_2169).
Step 3: dTDP-4-oxo-6-deoxy-D-glucose <=> dTDP-4-dehydro-beta-L-rhamnose (R06514, EC 5.1.3.13). Catalysed by dTDP-4-dehydrorhamnose 3,5-epimerase: rfbC (BM43_5417), rfbC (BM43_2171).
Step 4: dTDP-4-dehydro-beta-L-rhamnose => dTDP-L-rhamnose. dTDP-L-rhamnose + NADP+ <=> dTDP-4-dehydro-beta-L-rhamnose + NADPH + H+ (R02777, EC 1.1.1.133). Catalysed by dTDP-4-dehydrorhamnose reductase: mat2B (BM43_7136), rfbD (BM43_2172).

## GDP-6-deoxy-Tal biosynthesis, GDP-Man => GDP-6-deoxy-Tal (module M01019, complete in this genome)
Step 1: GDP-mannose => GDP-4-dehydro-6-deoxy-D-mannose. GDP-mannose <=> GDP-4-dehydro-6-deoxy-D-mannose + H2O (R00888, EC 4.2.1.47). Catalysed by GDPmannose 4,6-dehydratase: gmd (BM43_2087), gmd (BM43_5521).
Step 2: GDP-4-dehydro-6-deoxy-D-mannose => GDP-6-deoxy-D-talose. GDP-6-deoxy-D-talose + NAD+ <=> GDP-4-dehydro-6-deoxy-D-mannose + NADH + H+ (R03396, EC 1.1.1.135). Catalysed by GDP-6-deoxy-D-talose 4-dehydrogenase: BM43_5522, BM43_2088. Alternatively: GDP-6-deoxy-D-talose + NADP+ <=> GDP-4-dehydro-6-deoxy-D-mannose + NADPH + H+ (R03398, EC 1.1.1.135). Catalysed by GDP-6-deoxy-D-talose 4-dehydrogenase: BM43_5522, BM43_2088.

## Further reactions
  UDP-glucose => UDP-glucuronate. UDP-glucose + H2O + 2 NAD+ <=> UDP-glucuronate + 2 NADH + 2 H+ (R00286, EC 1.1.1.22). Catalysed by UDPglucose 6-dehydrogenase: BM43_5859, BM43_2346.
  CDP-4-dehydro-6-deoxy-D-glucose => CDP-4-dehydro-3,6-dideoxy-D-glucose. CDP-4-dehydro-3,6-dideoxy-D-glucose + NAD+ + H2O <=> CDP-4-dehydro-6-deoxy-D-glucose + NADH + H+ (R03391, EC 1.17.1.1). Catalysed by CDP-4-dehydro-6-deoxyglucose reductase, E3: BM43_4090, BM43_3936, BM43_5036, BM43_691, BM43_6964.
  CDP-4-dehydro-6-deoxy-D-glucose => CDP-4-dehydro-3,6-dideoxy-D-glucose. CDP-4-dehydro-3,6-dideoxy-D-glucose + NADP+ + H2O <=> CDP-4-dehydro-6-deoxy-D-glucose + NADPH + H+ (R03392, EC 1.17.1.1). Catalysed by CDP-4-dehydro-6-deoxyglucose reductase, E3: BM43_4090, BM43_3936, BM43_5036, BM43_691, BM43_6964.
  D-Mannose 1-phosphate <=> GDP-mannose. GTP + D-Mannose 1-phosphate <=> Diphosphate + GDP-mannose (R00885, EC 2.7.7.13). Catalysed by mannose-1-phosphate guanylyltransferase / mannose-6-phosphate isomerase: BM43_2081, BM43_5434, BM43_5861.
  D-Glucose 1-phosphate <=> UDP-glucose. UTP + D-Glucose 1-phosphate <=> Diphosphate + UDP-glucose (R00289, EC 2.7.7.9). Catalysed by UTP--glucose-1-phosphate uridylyltransferase: galU (BM43_2978), galU (BM43_5513), galU (BM43_5409), galU (BM43_4413).
  N-Acetyl-alpha-D-glucosamine 1-phosphate => UDP-N-acetyl-alpha-D-glucosamine. UTP + N-Acetyl-alpha-D-glucosamine 1-phosphate <=> Diphosphate + UDP-N-acetyl-alpha-D-glucosamine (R00416, EC 2.7.7.23). Catalysed by bifunctional UDP-N-acetylglucosamine pyrophosphorylase / glucosamine-1-phosphate N-acetyltransferase: glmU (BM43_1182).

## Other genes on the map
  galE (BM43_2187): UDP-glucose 4-epimerase GalE [K01784; EC 5.1.3.2]

## Compounds on the reference map, across all species
UDP-glucose; UDP-N-acetyl-alpha-D-glucosamine; UDP-alpha-D-galactose; D-Fructose 6-phosphate; GDP-mannose; D-Glucose 1-phosphate; CMP-N-acetylneuraminate; UDP-glucuronate; UDP-N-acetyl-D-galactosamine; N-Acetylneuraminate; D-Mannose 6-phosphate; GDP-L-fucose; CDP-glucose; UDP-D-galacturonate; D-Mannose 1-phosphate; N-Acetyl-D-mannosamine; dTDP-4-dehydro-beta-L-rhamnose; dTDP-glucose; UDP-N-acetyl-D-mannosamine; CDP-4-dehydro-6-deoxy-D-glucose; GDP-4-dehydro-6-deoxy-D-mannose; CDP-abequose; UDP-L-iduronate; GDP-6-deoxy-D-talose; GDP-6-deoxy-D-mannose; dTDP-6-deoxy-beta-L-talose; dTDP-L-rhamnose; CDP-3,6-dideoxy-D-glucose; CDP-3,6-dideoxy-D-mannose; UDP-alpha-D-galactofuranose; dTDP-4-amino-4,6-dideoxy-D-glucose; CDP-4-dehydro-3,6-dideoxy-D-glucose; dTDP-4-amino-4,6-dideoxy-D-galactose; N-Acetyl-alpha-D-glucosamine 1-phosphate; UDP-N-acetyl-2-amino-2-deoxy-D-glucuronate; UDP-2-acetamido-4-dehydro-2,6-dideoxyglucose; UDP-2-acetamido-4-amino-2,4,6-trideoxy-alpha-D-glucose; dTDP-4-acetamido-4,6-dideoxy-D-glucose; UDP-N-acetyl-D-mannosaminouronate; dTDP-D-fucose; dTDP-4-oxo-6-deoxy-D-glucose; dTDP-3-oxo-6-deoxy-D-glucose; dTDP-3-amino-3,6-dideoxy-D-glucose; UDP-N-acetyl-D-galactosaminuronic acid; CDP-4-dehydro-3,6-dideoxy-D-glucose epimer; CDP-ascarylose; UDP-2,3-diacetamido-2,3-dideoxy-alpha-D-glucuronate; UDP-2,3-diacetamido-2,3-dideoxy-alpha-D-mannuronate; UDP-2-acetamido-2,6-dideoxy-beta-L-arabino-hexos-4-ulose; dTDP-3-amino-3,6-dideoxy-alpha-D-galactopyranose; dTDP-3-dehydro-6-deoxy-alpha-D-galactopyranose; UDP-4-amino-4,6-dideoxy-N-acetyl-beta-L-altrosamine; UDP-2,4-bis(acetamido)-2,4,6-trideoxy-beta-L-altropyranose; 2,4-Bis(acetamido)-2,4,6-trideoxy-beta-L-altropyranose; Pseudaminic acid; CMP-pseudaminic acid; dTDP-3-acetamido-3,6-dideoxy-alpha-D-galactopyranose; UDP-2-acetamido-3-amino-2,3-dideoxy-alpha-D-glucuronate; UDP-2-acetamido-2-deoxy-alpha-D-ribo-hex-3-uluronate; dTDP-4-acetamido-4,6-dideoxy-alpha-D-galactose; GDP-4-dehydro-3,6-dideoxy-alpha-D-mannose; GDP-beta-L-colitose; GDP-4-amino-4,6-dideoxy-alpha-D-mannose; GDP-4-acetamido-4,6-dideoxy-alpha-D-mannose; dTDP-alpha-D-fucofuranose; UDP-2-acetamido-2,6-dideoxy-beta-L-talose; UDP-2-acetamido-2,6-dideoxy-beta-L-lyxo-4-hexulose; UDP-N-acetyl-beta-L-fucosamine; UDP-2-acetamido-2-deoxy-alpha-D-galacturonamide; UDP-2,3-dideoxy-2-acetamido-3-acetamidino-alpha-D-mannuronic acid; UDP-2-acetamido-4-(D-alanylamino)-2,4,6-trideoxy-alpha-D-glucopyranose; UDP-2-acetamido-4-(D-alanylamino)-2,4,6-trideoxy-alpha-D-mannopyranose; 2-Acetamido-4-(D-alanylamino)-2,4,6-trideoxy-D-mannopyranose; 5-N-Acetyl-7-N-(D-alanyl)-legionaminic acid; CMP-5-N-acetyl-7-N-(D-alanyl)-legionaminic acid; UDP-2,4-diacetamido-2,4,6-trideoxy-beta-L-idose; UDP-2,4-diacetamido-2,4,6-trideoxy-beta-L-gulose; 2,4-Diacetamido-2,4,6-trideoxy-beta-L-gulose; 5,7-Diacetamido-3,5,7,9-tetradeoxy-L-glycero-D-galacto-non-2-ulosonic acid; CMP-5,7-diacetamido-3,5,7,9-tetradeoxy-L-glycero-D-galacto-non-2-ulosonic acid; dTDP-3-acetamido-3,6-dideoxy-alpha-D-glucose; UDP-2-acetamido-2,6-dideoxy-beta-L-mannose; UDP-2-acetamido-2,6-dideoxy-beta-L-glucose; UDP-2-acetamido-2,6-dideoxy-alpha-D-galactose; UDP-2-acetamido-2,6-dideoxy-alpha-D-glucose; UDP-2,6-dideoxy-2-acetamidino-beta-L-galactose; UDP-4-amino-4,6-dideoxy-N-acetyl-beta-L-idosamine; GDP-N-formyl-alpha-D-perosamine; UDP-2-acetamido-4-amino-2,4,6-trideoxy-D-galactose; UDP-2-acetamido-2-deoxy-L-altruronic acid

## Modules complete in this genome
  CMP-KDO biosynthesis, ribulose-5P => CMP-KDO (M00063)
  ADP-LDmanHep biosynthesis, sedoheptulose-7P => ADP-LDmanHep (M00064)
  dTDP-L-Rha biosynthesis, Glc-1P => dTDP-L-Rha (M00793)
  GDP-6-deoxy-Tal biosynthesis, GDP-Man => GDP-6-deoxy-Tal (M01019)

## Related pathways
  Amino sugar and nucleotide sugar metabolism
